One subsystem of 2490855.3 (emmamglass/ProbioticsAndWomensHealth), a genome-scale metabolic model of Lachnoanaerobaculum gingivalis: 17 reactions and 20 genes.
The model file names no subsystems; reactions are grouped by the subsystem or pathway that their identifiers have in BiGG, VMH, KEGG or MetaCyc, so a group may be only a fragment of its pathway.
The model names genes by KEGG entries, such as lua:D4A81_01270. These are probably homologs, not this organism's own genes.

1. Rxn0-5234.M.Chlamyexp.L-Allo-Threonine, EC 4.1.2.48, 4.1.2.49, 4.1.2.5
   L-Allothreonine <=> Glycine + Acetaldehyde  (cytosol)
   Genes: lua:D4A81_01270

2. Threonine Aldolase, EC 4.1.2.5
   L-Threonine <=> Glycine + Acetaldehyde  (cytosol)
   Genes: lua:D4A81_01270

3. 5,10-Methylenetetrahydrofolate:glycine hydroxymethyltransferase, EC 2.1.2.1
   L-Serine + Tetrahydrofolate <=> H2O + Glycine + 5-10-Methylenetetrahydrofolate  (cytosol)
   Genes: fnc:HMPREF0946_01282 or lua:D4A81_10110

4. N2-acetyl-L-2,4-diaminobutanoate amidohydrolase, EC 3.5.1.-, 3.5.1.125
   (2S)-2-acetamido-4-aminobutanoate + H2O <=> L-2,4-Diaminobutyrate + Acetate  (cytosol)
   Genes: bprs:CK3_07620

5. ATP:L-homoserine O-phosphotransferase, EC 2.7.1.39
   ATP + L-Homoserine => O-Phospho-L-homoserine + ADP + H+  (cytosol)
   Genes: hsw:Hsw_PA0101

6. O-Phospho-L-homoserine phospho-lyase (adding water), EC 4.2.3.1, 4.2.99.2
   H2O + O-Phospho-L-homoserine => Phosphate + L-Threonine  (cytosol)
   Genes: lua:D4A81_05455

7. L-serine dehydratase, EC 4.3.1.19
   L-Threonine => NH3 + 2-Oxobutyrate  (cytosol)
   Genes: lua:D4A81_08070

8. Tryptophan Synthase, EC 4.2.1.20
   L-Serine + Indoleglycerol phosphate <=> H2O + L-Tryptophan + Glyceraldehyde3-phosphate  (cytosol)
   Genes: lua:D4A81_12415 or lua:D4A81_12410 or lua:D4A81_11495

9. Homoserine Dehydrogenase, EC 1.1.1.3
   NAD + L-Homoserine <=> NADH + H+ + L-Aspartate4-semialdehyde  (cytosol)
   Genes: lua:D4A81_04025

10. Aspartate-Semialdehyde Dehydrogenase, EC 1.2.1.11
   4-Phospho-L-aspartate + NADPH + H+ <=> L-Aspartate4-semialdehyde + NADP + Phosphate  (cytosol)
   Genes: lua:D4A81_05485 or kci:CKCE_0405

11. Homoserine Dehydrogenase, EC 1.1.1.3
   NADP + L-Homoserine <=> NADPH + H+ + L-Aspartate4-semialdehyde  (cytosol)
   Genes: lua:D4A81_04025

12. Phosphoglycerate Dehydrogenase, EC 1.1.1.95
   NAD + 3-Phosphoglycerate <=> 3-Phosphonooxypyruvate + NADH + H+  (cytosol)
   Genes: lua:D4A81_00850

13. 3Php Transaminase, EC 2.6.1.52
   phosphoserine + 2-Oxoglutarate <=> L-Glutamate + 3-Phosphonooxypyruvate  (cytosol)
   Genes: lua:D4A81_00845

14. Cdp-Diacylglycerol:L-Serine 3-Phosphatidyltransferase, EC 2.7.8.8
   L-Serine + CDP-diacylglycerol <=> CMP + H+ + ps_BS  (cytosol)
   Genes: lua:D4A81_01300

15. L-Serine Ammonia-Lyase, EC 4.2.1.13, 4.3.1.17, 4.3.1.19
   L-Serine => NH3 + Pyruvate  (cytosol)
   Genes: lua:D4A81_06150 or lua:D4A81_06155 or lua:D4A81_08070

16. Aspartate Kinase, EC 2.7.2.4
   ATP + L-Aspartate <=> ADP + 4-Phospho-L-aspartate  (cytosol)
   Genes: lua:D4A81_08135

17. Creatine amidinohydrolase, EC 3.5.3.3
   Creatine + H2O => Urea + Sarcosine  (cytosol)
   Genes: ckp:ckrop_1220

Subsystem: Glycine, serine and threonine metabolism